Organism: Thermoanaerobacterium thermosaccharolyticum M0795, genome GCF_000328545.1 (Clostridia); 5 of 8 orthologous groups of one pathway present.

- PlsC, 1-acyl-sn-glycerol-3-phosphate acyltransferase (COG0204; EC 2.3.1.51): THETHE_RS02370 (WP_015310947.1, 203 aa), THETHE_RS06420 (WP_015311582.1, 192 aa), THETHE_RS15115 (WP_269212257.1, 126 aa), THETHE_RS15120 (WP_269212258.1, 72 aa)
- CdsA, CDP-diglyceride synthetase (COG0575; EC 2.7.7.41): THETHE_RS06710 (WP_013297900.1, 260 aa)
- PgsA, Phosphatidylglycerophosphate synthase (COG0558; EC 2.7.8.5): THETHE_RS04785 (WP_013297527.1, 171 aa), THETHE_RS06580 (WP_015311602.1, 178 aa)
- PgpA, Phosphatidylglycerophosphatase A (COG1267; EC 3.1.3.27): THETHE_RS05325 (WP_013297640.1, 158 aa)
- PgpB, Membrane-associated phospholipid phosphatase (COG0671; EC 3.1.3.27): THETHE_RS01080 (WP_015310764.1, 180 aa), THETHE_RS04775 (WP_015311332.1, 287 aa), THETHE_RS11595 (WP_015312404.1, 183 aa)
Not found in this genome: PlsB (COG2937), Cls (COG1502), Psd (COG0688)

Pathway or system: Phospholipid biosynthesis.
